Organism: Actinopolymorpha singaporensis. Proteins placed by automatic annotation (unreviewed entries).

Sub-pathway: FAD from FMN
Step 1 of 1: FAD synthase (EC 2.7.7.2); riboflavin kinase (EC 2.7.1.26). Genes: SAMN04489717_5180 (A0A1H1XXU1)
  FMN + ATP + H(+) = FAD + diphosphate [RHEA:17237]
  riboflavin + ATP = FMN + ADP + H(+) [RHEA:14357]

Pathway: FAD biosynthesis (cofactor biosynthesis) in Actinopolymorpha singaporensis.
